DTTP biosynthesis in Enterocloster bolteae 90A9

Class: Pyrimidine metabolism. Proteins placed by automatic annotation (unreviewed entries).

Member: thymidylate synthase (EC 2.1.1.45). Genes: thyA (HMPREF1085_05813, R0BEW1)
  dUMP + (6R)-5,10-methylene-5,6,7,8-tetrahydrofolate = 7,8-dihydrofolate + dTMP [RHEA:12104]
